Organism: Homo sapiens

Components:
MAST4 (Microtubule-associated serine/threonine-protein kinase 4, UniProt O15021)
CTIF (CBP80/20-dependent translation initiation factor, UniProt O43310)
ENSA (Alpha-endosulfine, UniProt O43768)
PPP2R1A (Serine/threonine-protein phosphatase 2A 65 kDa regulatory subunit A alpha isoform, UniProt P30153)
PPP2R1B (Serine/threonine-protein phosphatase 2A 65 kDa regulatory subunit A beta isoform, UniProt P30154)
SET (Protein SET, UniProt Q01105)
SERTAD2 (SERTA domain-containing protein 2, UniProt Q14140)
SGO1 (Shugoshin 1, UniProt Q5FBB7)
IER5 (Immediate early response gene 5 protein, UniProt Q5VY09)
ZCCHC8 (Zinc finger CCHC domain-containing protein 8, UniProt Q6NZY4)
PPP2R3C (Serine/threonine-protein phosphatase 2A regulatory subunit B'' subunit gamma, UniProt Q969Q6)
PABIR1 (PPP2R1A-PPP2R2A-interacting phosphatase regulator 1, UniProt Q96E09)
ZNF462 (Zinc finger protein 462, UniProt Q96JM2)
IER2 (Immediate early response gene 2 protein, UniProt Q9BTL4)
PRR14 (Proline-rich protein 14, UniProt Q9BWN1)
CDCA4 (Cell division cycle-associated protein 4, UniProt Q9BXL8)
SIK2 (Serine/threonine-protein kinase SIK2, UniProt Q9H0K1)
ZNF106 (Zinc finger protein 106, UniProt Q9H2Y7)
SERTAD4 (SERTA domain-containing protein 4, UniProt Q9NUC0)
LIMD1 (LIM domain-containing protein 1, UniProt Q9UGP4)
CSDC2 (Cold shock domain-containing protein C2, UniProt Q9Y534)
PPME1 (Protein phosphatase methylesterase 1, UniProt Q9Y570)
RBM7 (RNA-binding protein 7, UniProt Q9Y580)
PPP2R3B (Serine/threonine-protein phosphatase 2A regulatory subunit B'' subunit beta, UniProt Q9Y5P8)

Evidence: machine learning method evidence used in automatic assertion (ECO:0008004)

Complex: Predicted complex CDCA4-CSDC2-CTIF-ENSA and others
Complex Portal accession: CPX-26138